L-methionine biosynthesis via de novo pathway in Mobilisporobacter senegalensis

Class: Amino-acid biosynthesis. Proteins placed by automatic annotation (unreviewed entries).

Sub-pathway: L-homoserine from L-aspartate
Step 1 of 3: aspartate kinase (EC 2.7.2.4). Genes: EDD66_11916 (A0A3N1X554)
  L-aspartate + ATP = 4-phospho-L-aspartate + ADP [RHEA:23776]
Step 3 of 3: homoserine dehydrogenase (EC 1.1.1.3). Genes: EDD66_11918 (A0A3N1X7G7)
  L-homoserine + NADP(+) = L-aspartate 4-semialdehyde + NADPH + H(+) [RHEA:15761]

Sub-pathway: L-methionine from L-homocysteine (MetE route)
Step 1 of 1: 5-methyltetrahydropteroyltriglutamate--homocysteine S-methyltransferase (EC 2.1.1.14). Genes: metE (EDD66_112115, A0A3N1XB49)
  5-methyltetrahydropteroyltri-L-glutamate + L-homocysteine = tetrahydropteroyltri-L-glutamate + L-methionine [RHEA:21196]

Sub-pathway: L-methionine from L-homocysteine (MetH route)
Step 1 of 1: methionine synthase (EC 2.1.1.13). Genes: EDD66_106234 (A0A3N1XLH0)
  (6S)-5-methyl-5,6,7,8-tetrahydrofolate + L-homocysteine = (6S)-5,6,7,8-tetrahydrofolate + L-methionine [RHEA:11172]

Sub-pathway: O-acetyl-L-homoserine from L-homoserine
Step 1 of 1: homoserine O-acetyltransferase (EC 2.3.1.31). Genes: metAA (EDD66_102319, A0A3N1XVL5)
  L-homoserine + acetyl-CoA = O-acetyl-L-homoserine + CoA [RHEA:13701]
